MapMan bin: RNA processing > pre-mRNA splicing > spliceosome-associated non-snRNP factor activities > splicing factor (RS31/40/41)
Species: Brassica oleracea
Database: MapMan bin assignment (PLAZA 5.0)
Identifier: 16.2.6.3
Parent bin: RNA processing > pre-mRNA splicing > spliceosome-associated non-snRNP factor activities

Genes assigned to this bin (6):
- BolC1t02030H
- BolC3t14262H
- BolC4t21786H
- BolC7t45921H
- BolC8t48621H
- BolC8t51252H
